Fatty acid biosynthesis - Actinomyces oris
KEGG pathway aos00061
Organism: Actinomyces oris (Prokaryotes > Bacteria > Actinomycetota > Actinomyces)
Projected from a reference pathway through KEGG orthologs, so not all of it need apply to this organism.
Class: Metabolism > Lipid metabolism

Fatty acid biosynthesis, elongation (module M00083, complete in this genome):
Step 1: Acetyl-[acyl-carrier protein] + Malonyl-[acyl-carrier protein] => Acetoacetyl-[acp]. Acetyl-[acyl-carrier protein] + Malonyl-[acyl-carrier protein] <=> Acetoacetyl-[acp] + CO2 + Acyl-carrier protein (R04355, EC 2.3.1.179, 2.3.1.-). Catalysed by 3-oxoacyl-[acyl-carrier-protein] synthase II: AXE84_10265; fatty acid synthase, bacteria type: AXE84_10965.
Step 2: Acetoacetyl-[acp] <=> (3R)-3-Hydroxybutanoyl-[acyl-carrier protein]. (3R)-3-Hydroxybutanoyl-[acyl-carrier protein] + NADP+ <=> Acetoacetyl-[acp] + NADPH + H+ (R04533, EC 1.1.1.100, 2.3.1.-). Catalysed by 3-oxoacyl-[acyl-carrier protein] reductase: AXE84_11915, AXE84_03815; fatty acid synthase, bacteria type: AXE84_10965.
Step 3: (3R)-3-Hydroxybutanoyl-[acyl-carrier protein] <=> But-2-enoyl-[acyl-carrier protein]. (3R)-3-Hydroxybutanoyl-[acyl-carrier protein] <=> But-2-enoyl-[acyl-carrier protein] + H2O (R04428, EC 2.3.1.-). Catalysed by fatty acid synthase, bacteria type: AXE84_10965.
Step 4: But-2-enoyl-[acyl-carrier protein] <=> Butyryl-[acp]. Butyryl-[acp] + NAD+ <=> But-2-enoyl-[acyl-carrier protein] + NADH + H+ (R04429, EC 2.3.1.-). Catalysed by fatty acid synthase, bacteria type: AXE84_10965.
Step 5: Butyryl-[acp] + Malonyl-[acyl-carrier protein] => 3-Oxohexanoyl-[acp]. Butyryl-[acp] + Malonyl-[acyl-carrier protein] <=> 3-Oxohexanoyl-[acp] + CO2 + Acyl-carrier protein (R04952, EC 2.3.1.179, 2.3.1.-). Catalysed by 3-oxoacyl-[acyl-carrier-protein] synthase II: AXE84_10265; fatty acid synthase, bacteria type: AXE84_10965.
Step 6: 3-Oxohexanoyl-[acp] <=> (3R)-3-Hydroxyhexanoyl-[acyl-carrier protein]. (3R)-3-Hydroxyhexanoyl-[acyl-carrier protein] + NADP+ <=> 3-Oxohexanoyl-[acp] + NADPH + H+ (R04953, EC 1.1.1.100, 2.3.1.-). Catalysed by 3-oxoacyl-[acyl-carrier protein] reductase: AXE84_11915, AXE84_03815; fatty acid synthase, bacteria type: AXE84_10965.
Step 7: (3R)-3-Hydroxyhexanoyl-[acyl-carrier protein] <=> trans-Hex-2-enoyl-[acp]. (3R)-3-Hydroxyhexanoyl-[acyl-carrier protein] <=> trans-Hex-2-enoyl-[acp] + H2O (R04954, EC 2.3.1.-). Catalysed by fatty acid synthase, bacteria type: AXE84_10965.
Step 8: trans-Hex-2-enoyl-[acp] <=> Hexanoyl-[acp]. Hexanoyl-[acp] + NAD+ <=> trans-Hex-2-enoyl-[acp] + NADH + H+ (R04955, EC 2.3.1.-). Catalysed by fatty acid synthase, bacteria type: AXE84_10965.
Step 9: Hexanoyl-[acp] + Malonyl-[acyl-carrier protein] => 3-Oxooctanoyl-[acp]. Hexanoyl-[acp] + Malonyl-[acyl-carrier protein] <=> 3-Oxooctanoyl-[acp] + CO2 + Acyl-carrier protein (R04957, EC 2.3.1.179, 2.3.1.-). Catalysed by 3-oxoacyl-[acyl-carrier-protein] synthase II: AXE84_10265; fatty acid synthase, bacteria type: AXE84_10965.
Step 10: 3-Oxooctanoyl-[acp] <=> (3R)-3-Hydroxyoctanoyl-[acyl-carrier protein]. (3R)-3-Hydroxyoctanoyl-[acyl-carrier protein] + NADP+ <=> 3-Oxooctanoyl-[acp] + NADPH + H+ (R04536, EC 1.1.1.100, 2.3.1.-). Catalysed by 3-oxoacyl-[acyl-carrier protein] reductase: AXE84_11915, AXE84_03815; fatty acid synthase, bacteria type: AXE84_10965.
Step 11: (3R)-3-Hydroxyoctanoyl-[acyl-carrier protein] <=> trans-Oct-2-enoyl-[acp]. (3R)-3-Hydroxyoctanoyl-[acyl-carrier protein] <=> trans-Oct-2-enoyl-[acp] + H2O (R04537, EC 2.3.1.-). Catalysed by fatty acid synthase, bacteria type: AXE84_10965.
Step 12: trans-Oct-2-enoyl-[acp] <=> Octanoyl-[acp]. Octanoyl-[acp] + NAD+ <=> trans-Oct-2-enoyl-[acp] + NADH + H+ (R04958, EC 2.3.1.-). Catalysed by fatty acid synthase, bacteria type: AXE84_10965.
Step 13: Octanoyl-[acp] + Malonyl-[acyl-carrier protein] => 3-Oxodecanoyl-[acp]. Octanoyl-[acp] + Malonyl-[acyl-carrier protein] <=> 3-Oxodecanoyl-[acp] + CO2 + Acyl-carrier protein (R04960, EC 2.3.1.179, 2.3.1.-). Catalysed by 3-oxoacyl-[acyl-carrier-protein] synthase II: AXE84_10265; fatty acid synthase, bacteria type: AXE84_10965.
Step 14: 3-Oxodecanoyl-[acp] <=> (3R)-3-Hydroxydecanoyl-[acyl-carrier protein]. (3R)-3-Hydroxydecanoyl-[acyl-carrier protein] + NADP+ <=> 3-Oxodecanoyl-[acp] + NADPH (R04534, EC 1.1.1.100, 2.3.1.-). Catalysed by 3-oxoacyl-[acyl-carrier protein] reductase: AXE84_11915, AXE84_03815; fatty acid synthase, bacteria type: AXE84_10965.
Step 15: (3R)-3-Hydroxydecanoyl-[acyl-carrier protein] <=> trans-Dec-2-enoyl-[acp]. (3R)-3-Hydroxydecanoyl-[acyl-carrier protein] <=> trans-Dec-2-enoyl-[acp] + H2O (R04535, EC 2.3.1.-). Catalysed by fatty acid synthase, bacteria type: AXE84_10965.
Step 16: trans-Dec-2-enoyl-[acp] <=> Decanoyl-[acp]. Decanoyl-[acp] + NAD+ <=> trans-Dec-2-enoyl-[acp] + NADH + H+ (R04961, EC 2.3.1.-). Catalysed by fatty acid synthase, bacteria type: AXE84_10965.
Step 17: Decanoyl-[acp] + Malonyl-[acyl-carrier protein] => 3-Oxododecanoyl-[acp]. Decanoyl-[acp] + Malonyl-[acyl-carrier protein] <=> 3-Oxododecanoyl-[acp] + CO2 + Acyl-carrier protein (R04963, EC 2.3.1.179, 2.3.1.-). Catalysed by 3-oxoacyl-[acyl-carrier-protein] synthase II: AXE84_10265; fatty acid synthase, bacteria type: AXE84_10965.
Step 18: 3-Oxododecanoyl-[acp] <=> (3R)-3-Hydroxydodecanoyl-[acyl-carrier protein]. (3R)-3-Hydroxydodecanoyl-[acyl-carrier protein] + NADP+ <=> 3-Oxododecanoyl-[acp] + NADPH + H+ (R04964, EC 1.1.1.100, 2.3.1.-). Catalysed by 3-oxoacyl-[acyl-carrier protein] reductase: AXE84_11915, AXE84_03815; fatty acid synthase, bacteria type: AXE84_10965.
Step 19: (3R)-3-Hydroxydodecanoyl-[acyl-carrier protein] <=> trans-Dodec-2-enoyl-[acp]. (3R)-3-Hydroxydodecanoyl-[acyl-carrier protein] <=> trans-Dodec-2-enoyl-[acp] + H2O (R04965, EC 2.3.1.-). Catalysed by fatty acid synthase, bacteria type: AXE84_10965.
Step 20: trans-Dodec-2-enoyl-[acp] <=> Dodecanoyl-[acyl-carrier protein]. Dodecanoyl-[acyl-carrier protein] + NAD+ <=> trans-Dodec-2-enoyl-[acp] + NADH + H+ (R04724, EC 2.3.1.-). Catalysed by fatty acid synthase, bacteria type: AXE84_10965.
Step 21: Dodecanoyl-[acyl-carrier protein] + Malonyl-[acyl-carrier protein] => 3-Oxotetradecanoyl-[acp]. Dodecanoyl-[acyl-carrier protein] + Malonyl-[acyl-carrier protein] <=> 3-Oxotetradecanoyl-[acp] + CO2 + Acyl-carrier protein (R04726, EC 2.3.1.179, 2.3.1.-). Catalysed by 3-oxoacyl-[acyl-carrier-protein] synthase II: AXE84_10265; fatty acid synthase, bacteria type: AXE84_10965.
Step 22: 3-Oxotetradecanoyl-[acp] <=> (3R)-3-Hydroxytetradecanoyl-[acyl-carrier protein]. (3R)-3-Hydroxytetradecanoyl-[acyl-carrier protein] + NADP+ <=> 3-Oxotetradecanoyl-[acp] + NADPH + H+ (R04566, EC 1.1.1.100, 2.3.1.-). Catalysed by 3-oxoacyl-[acyl-carrier protein] reductase: AXE84_11915, AXE84_03815; fatty acid synthase, bacteria type: AXE84_10965.
Step 23: (3R)-3-Hydroxytetradecanoyl-[acyl-carrier protein] <=> trans-Tetradec-2-enoyl-[acp]. (3R)-3-Hydroxytetradecanoyl-[acyl-carrier protein] <=> trans-Tetradec-2-enoyl-[acp] + H2O (R04568, EC 2.3.1.-). Catalysed by fatty acid synthase, bacteria type: AXE84_10965.
Step 24: trans-Tetradec-2-enoyl-[acp] <=> Tetradecanoyl-[acp]. Tetradecanoyl-[acp] + NAD+ <=> trans-Tetradec-2-enoyl-[acp] + NADH + H+ (R04966, EC 2.3.1.-). Catalysed by fatty acid synthase, bacteria type: AXE84_10965.
Step 25: Tetradecanoyl-[acp] + Malonyl-[acyl-carrier protein] => 3-Oxohexadecanoyl-[acp]. Tetradecanoyl-[acp] + Malonyl-[acyl-carrier protein] <=> 3-Oxohexadecanoyl-[acp] + CO2 + Acyl-carrier protein (R04968, EC 2.3.1.179, 2.3.1.-). Catalysed by 3-oxoacyl-[acyl-carrier-protein] synthase II: AXE84_10265; fatty acid synthase, bacteria type: AXE84_10965.
Step 26: 3-Oxohexadecanoyl-[acp] <=> (3R)-3-Hydroxypalmitoyl-[acyl-carrier protein]. (3R)-3-Hydroxypalmitoyl-[acyl-carrier protein] + NADP+ <=> 3-Oxohexadecanoyl-[acp] + NADPH + H+ (R04543, EC 1.1.1.100, 2.3.1.-). Catalysed by 3-oxoacyl-[acyl-carrier protein] reductase: AXE84_11915, AXE84_03815; fatty acid synthase, bacteria type: AXE84_10965.
Step 27: (3R)-3-Hydroxypalmitoyl-[acyl-carrier protein] <=> trans-Hexadec-2-enoyl-[acp]. (3R)-3-Hydroxypalmitoyl-[acyl-carrier protein] <=> trans-Hexadec-2-enoyl-[acp] + H2O (R04544, EC 2.3.1.-). Catalysed by fatty acid synthase, bacteria type: AXE84_10965.
Step 28: trans-Hexadec-2-enoyl-[acp] <=> Hexadecanoyl-[acp]. Hexadecanoyl-[acp] + NAD+ <=> trans-Hexadec-2-enoyl-[acp] + NADH + H+ (R04969, EC 2.3.1.-). Catalysed by fatty acid synthase, bacteria type: AXE84_10965.

Fatty acid biosynthesis, initiation (module M00082, partly present):
Step 1: Acetyl-CoA <=> Malonyl-CoA. ATP + Acetyl-CoA + HCO3- <=> ADP + Orthophosphate + Malonyl-CoA (R00742, EC 6.4.1.2). Catalysed by acetyl-CoA/propionyl-CoA/long-chain acyl-CoA carboxylase, biotin carboxylase, biotin carboxyl carrier protein: AXE84_10955.
Step 2: Malonyl-CoA => Malonyl-[acyl-carrier protein]. Malonyl-CoA + Acyl-carrier protein <=> CoA + Malonyl-[acyl-carrier protein] (R01626, EC 2.3.1.-). Catalysed by fatty acid synthase, bacteria type: AXE84_10965.
Step 3: From the substrate of step 1: Acetyl-CoA => Acetyl-[acyl-carrier protein]. Acetyl-CoA + Acyl-carrier protein <=> CoA + Acetyl-[acyl-carrier protein] (R01624, EC 2.3.1.-). Catalysed by fatty acid synthase, bacteria type: AXE84_10965.
Step 4: Acetyl-[acyl-carrier protein] + Malonyl-[acyl-carrier protein] => Acetoacetyl-[acp]. Reaction R04355 (AXE84_10265, AXE84_10965), as in step 1 of module M00083.

Further reactions:
* Hexadecanoic acid => Palmitoyl-CoA. ATP + Hexadecanoic acid + CoA <=> AMP + Palmitoyl-CoA + Diphosphate (R01280, EC 6.2.1.3). Catalysed by long-chain-fatty-acid---CoA ligase: AXE84_08915, AXE84_08920, AXE84_09535, AXE84_09540.
* Acyl-[acyl-carrier protein] + Malonyl-[acyl-carrier protein] => 3-Oxoacyl-[acyl-carrier protein]. Acyl-[acyl-carrier protein] + Malonyl-[acyl-carrier protein] <=> 3-Oxoacyl-[acyl-carrier protein] + CO2 + Acyl-carrier protein (R02768, EC 2.3.1.179). Catalysed by 3-oxoacyl-[acyl-carrier-protein] synthase II: AXE84_10265.
* 3-Oxoacyl-[acyl-carrier protein] <=> (3R)-3-Hydroxyacyl-[acyl-carrier protein]. (3R)-3-Hydroxyacyl-[acyl-carrier protein] + NADP+ <=> 3-Oxoacyl-[acyl-carrier protein] + NADPH + H+ (R02767, EC 1.1.1.100). Catalysed by 3-oxoacyl-[acyl-carrier protein] reductase: AXE84_11915, AXE84_03815.
* Hexadecanoyl-[acp] + Malonyl-[acyl-carrier protein] => 3-Oxostearoyl-[acp]. Hexadecanoyl-[acp] + Malonyl-[acyl-carrier protein] <=> 3-Oxostearoyl-[acp] + Acyl-carrier protein + CO2 (R07762, EC 2.3.1.179, 2.3.1.-). Catalysed by 3-oxoacyl-[acyl-carrier-protein] synthase II: AXE84_10265; fatty acid synthase, bacteria type: AXE84_10965.
* 3-Oxostearoyl-[acp] <=> (3R)-3-Hydroxyoctadecanoyl-[acyl-carrier protein]. 3-Oxostearoyl-[acp] + NADPH + H+ <=> (3R)-3-Hydroxyoctadecanoyl-[acyl-carrier protein] + NADP+ (R07763, EC 1.1.1.100, 2.3.1.-). Catalysed by 3-oxoacyl-[acyl-carrier protein] reductase: AXE84_11915, AXE84_03815; fatty acid synthase, bacteria type: AXE84_10965.
* (3R)-3-Hydroxyoctadecanoyl-[acyl-carrier protein] <=> (2E)-Octadecenoyl-[acp]. (3R)-3-Hydroxyoctadecanoyl-[acyl-carrier protein] <=> (2E)-Octadecenoyl-[acp] + H2O (R07764, EC 2.3.1.-). Catalysed by fatty acid synthase, bacteria type: AXE84_10965.
* (2E)-Octadecenoyl-[acp] <=> Octadecanoyl-[acyl-carrier protein]. (2E)-Octadecenoyl-[acp] + NADH + H+ <=> Octadecanoyl-[acyl-carrier protein] + NAD+ (R07765, EC 2.3.1.-). Catalysed by fatty acid synthase, bacteria type: AXE84_10965.
* Hexadecanoyl-[acp] => Palmitoyl-CoA. Hexadecanoyl-[acp] + CoA <=> Palmitoyl-CoA + Acyl-carrier protein (R10700, EC 2.3.1.-). Catalysed by fatty acid synthase, bacteria type: AXE84_10965.
* Long-chain fatty acid => Long-chain acyl-CoA. ATP + Long-chain fatty acid + CoA <=> AMP + Diphosphate + Long-chain acyl-CoA (R00390, EC 6.2.1.3). Catalysed by long-chain-fatty-acid---CoA ligase: AXE84_08915, AXE84_08920, AXE84_09535, AXE84_09540.
* Malonyl-CoA + Acetyl-CoA => Long-chain acyl-CoA. Acetyl-CoA + n Malonyl-CoA + n NADPH + n NADH + 2n H+ <=> Long-chain acyl-CoA + n CoA + n CO2 + n NADP+ + n NAD+ + n H2O (R12328, EC 2.3.1.-). Catalysed by fatty acid synthase, bacteria type: AXE84_10965.

Other genes on the map:
* AXE84_10270: acyl carrier protein [K02078]

Modules complete in this genome:
* beta-Oxidation, acyl-CoA synthesis (M00086)
* Fatty acid biosynthesis, elongation (M00083)
